Betaine biosynthesis via choline pathway in Kushneria phosphatilytica

Class: Amine and polyamine biosynthesis. Proteins placed by automatic annotation (unreviewed entries).

Sub-pathway: betaine from betaine aldehyde
Step 1 of 1: betaine-aldehyde dehydrogenase (EC 1.2.1.8); choline dehydrogenase (EC 1.1.99.1). Genes: betA (FY550_10375, A0A1S1NSQ5)
  betaine aldehyde + NAD(+) + H2O = glycine betaine + NADH + 2 H(+) [RHEA:15305]
  choline + A = betaine aldehyde + AH2 [RHEA:17433]
Step 1 of 1: betaine-aldehyde dehydrogenase (EC 1.2.1.8). Genes: betB (FY550_10370, A0A1S1NZI7)
  betaine aldehyde + NAD(+) + H2O = glycine betaine + NADH + 2 H(+) [RHEA:15305]
  betaine aldehyde + NADP(+) + H2O = glycine betaine + NADPH + 2 H(+) [RHEA:30067]

Not placed at a step:
Other members. Genes: betI (FY550_10365, A0A1S1NXJ3)
